L-lysine degradation via saccharopine pathway in Otolemur garnettii

Class: Amino-acid degradation. Proteins placed by automatic annotation (unreviewed entries).

Sub-pathway: glutaryl-CoA from L-lysine
Step 1 of 6: saccharopine dehydrogenase (NADP(+), L-lysine-forming) (EC 1.5.1.8); saccharopine dehydrogenase (NAD(+), L-glutamate-forming) (EC 1.5.1.9). Genes: AASS (H0XEM5)
  L-saccharopine + NADP(+) + H2O = L-lysine + 2-oxoglutarate + NADPH + H(+) [RHEA:19373]
  L-saccharopine + NAD(+) + H2O = (S)-2-amino-6-oxohexanoate + L-glutamate + NADH + H(+) [RHEA:24520]
Step 6 of 6: dihydrolipoyllysine-residue succinyltransferase (EC 2.3.1.61). Genes: DLST (H0XRD7)
  N(6)-[(R)-dihydrolipoyl]-L-lysyl-[protein] + succinyl-CoA = N(6)-[(R)-S(8)-succinyldihydrolipoyl]-L-lysyl-[protein] + CoA [RHEA:15213]
